A KEGG organism pathway
Organism: Dalotia coriaria (greenhouse rove beetle) (Eukaryotes > Animals > Insects > Coleoptera)
The steps and any description are KEGG's general ones. This genome's genes are matched to them by orthology.
Only part of this genome's gene assignments is listed here.

[Interactions and regulation (reference wiring, genes placed by orthology)]
Acetylcholine activates mAChR-A.
Dopamine activates Dop1R2.
N-Acetylaspartylglutamate activates Nmdar1.
4-Aminobutanoate activates Lcch3/Rdl.
L-Glutamate activates Nmdar1/135794955 [GRIA3].
L-Aspartate activates Nmdar1/135794955 [GRIA3].
L-Cysteate activates Nmdar1/135794955 [GRIA3].
L-Homocysteic acid activates Nmdar1/135794955 [GRIA3].
L-Glutamate/L-Aspartate/L-Cysteate activates mGluR.
4-Aminobutanoate activates GABA-B-R1.

[Genes]
mAChR-A (135791349): muscarinic acetylcholine receptor M3 [K04131]
Dop1R2 (135790955): dopamine receptor D1-like [K04148]
mGluR (135797480): metabotropic glutamate receptor 8 [K04610]
GABA-B-R1 (135800908): gamma-aminobutyric acid type B receptor [K04615]
Lcch3 (135791510): gamma-aminobutyric acid receptor subunit beta [K05181]
Rdl (135794956): gamma-aminobutyric acid receptor subunit beta [K05181]
135794955: glutamate receptor 3 [K05199]
Nmdar1 (135803843): glutamate receptor ionotropic, NMDA 1 [K05208]
Ccapr2 (135796288): neuropeptide S receptor [K08376]
135798519: thyrostimulin alpha-2 subunit-like [K25483]
Gpa2 (135804102): thyrostimulin alpha-2 subunit-like [K25483]

The pathway described above: Neuroactive ligand-receptor interaction - Dalotia coriaria (greenhouse rove beetle)
KEGG pathway dcor04080
Class: Environmental Information Processing > Signaling molecules and interaction
